A KEGG organism pathway
Organism: Mumia sp. ZJ1417 (Prokaryotes > Bacteria > Actinomycetota > Mumia)
Projected from a reference pathway through KEGG orthologs, so not all of it need apply to this organism.

Reaction sequence 1
Step 1: beta-D-Glucose 6-phosphate => D-Glucono-1,5-lactone 6-phosphate. beta-D-Glucose 6-phosphate + NADP+ <=> D-Glucono-1,5-lactone 6-phosphate + NADPH + H+ (R02736, EC 1.1.1.363, 1.1.1.49). Catalysed by glucose-6-phosphate 1-dehydrogenase: H4N58_10955, zwf (H4N58_16095). Alternatively: beta-D-Glucose 6-phosphate + NAD+ <=> D-Glucono-1,5-lactone 6-phosphate + NADH + H+ (R10907, EC 1.1.1.363). Catalysed by glucose-6-phosphate 1-dehydrogenase: H4N58_10955, zwf.
Step 2: D-Glucono-1,5-lactone 6-phosphate => 6-Phospho-D-gluconate. D-Glucono-1,5-lactone 6-phosphate + H2O <=> 6-Phospho-D-gluconate (R02035, EC 3.1.1.31). Catalysed by 6-phosphogluconolactonase: pgl (H4N58_10965); 6-phosphogluconolactonase: H4N58_05520.
Step 3: 6-Phospho-D-gluconate => D-Ribulose 5-phosphate. 6-Phospho-D-gluconate + NADP+ <=> D-Ribulose 5-phosphate + CO2 + NADPH + H+ (R01528, EC 1.1.1.44). Catalysed by 6-phosphogluconate dehydrogenase: gnd (H4N58_00015), gndA (H4N58_05680). Alternatively: 6-Phospho-D-gluconate + NAD+ <=> D-Ribulose 5-phosphate + CO2 + NADH + H+ (R10221, EC 1.1.1.343). Catalysed by 6-phosphogluconate dehydrogenase: gnd, gndA.
Step 4: D-Ribulose 5-phosphate <=> D-Xylulose 5-phosphate (R01529, EC 5.1.3.1). Catalysed by ribulose-phosphate 3-epimerase: rpe (H4N58_09175).
Step 5: From the product of step 3: D-Ribulose 5-phosphate <=> D-Ribose 5-phosphate. D-Ribose 5-phosphate <=> D-Ribulose 5-phosphate (R01056, EC 5.3.1.6). Catalysed by ribose 5-phosphate isomerase B: H4N58_06175.
Step 6: D-Ribose 5-phosphate + D-Xylulose 5-phosphate <=> Sedoheptulose 7-phosphate + D-Glyceraldehyde 3-phosphate. Sedoheptulose 7-phosphate + D-Glyceraldehyde 3-phosphate <=> D-Ribose 5-phosphate + D-Xylulose 5-phosphate (R01641, EC 2.2.1.1). Catalysed by transketolase: H4N58_00550, H4N58_10940.
Step 7: Sedoheptulose 7-phosphate + D-Glyceraldehyde 3-phosphate <=> D-Erythrose 4-phosphate + D-Fructose 6-phosphate (R08575, EC 2.2.1.2). Catalysed by transaldolase: tal (H4N58_10945).
Step 8: D-Erythrose 4-phosphate + D-Xylulose 5-phosphate <=> D-Fructose 6-phosphate + D-Glyceraldehyde 3-phosphate. D-Fructose 6-phosphate + D-Glyceraldehyde 3-phosphate <=> D-Erythrose 4-phosphate + D-Xylulose 5-phosphate (R01067, EC 2.2.1.1). Catalysed by transketolase: H4N58_00550, H4N58_10940.
Step 9: D-Fructose 6-phosphate <=> alpha-D-Glucose 6-phosphate. alpha-D-Glucose 6-phosphate <=> D-Fructose 6-phosphate (R13199, EC 5.3.1.9). Catalysed by glucose-6-phosphate isomerase: H4N58_10950.
Step 10: alpha-D-Glucose 6-phosphate <=> beta-D-Glucose 6-phosphate (R02739, EC 5.3.1.9). Catalysed by glucose-6-phosphate isomerase: H4N58_10950.

Reaction sequence 2 (genes listed for only part of it)
Step 1: D-Ribulose 5-phosphate + Formaldehyde <=> D-arabino-Hex-3-ulose 6-phosphate. Reaction R05338. No gene is listed for this step.
Step 2: D-arabino-Hex-3-ulose 6-phosphate <=> D-Fructose 6-phosphate. Reaction R05339. No gene is listed for this step.
Step 3: D-Fructose 6-phosphate => D-Fructose 1,6-bisphosphate. ATP + D-Fructose 6-phosphate <=> ADP + D-Fructose 1,6-bisphosphate (R00756, EC 2.7.1.11). Catalysed by 6-phosphofructokinase 1: H4N58_18725; ATP-dependent phosphofructokinase / diphosphate-dependent phosphofructokinase: H4N58_07725.
Step 4: D-Fructose 1,6-bisphosphate <=> D-Glyceraldehyde 3-phosphate. D-Fructose 1,6-bisphosphate <=> Glycerone phosphate + D-Glyceraldehyde 3-phosphate (R01068, EC 4.1.2.13). Catalysed by fructose-bisphosphate aldolase, class II: fbaA (H4N58_18190).

Further reactions
D-Ribose 5-phosphate <=> 5-Phospho-alpha-D-ribose 1-diphosphate. ATP + D-Ribose 5-phosphate <=> AMP + 5-Phospho-alpha-D-ribose 1-diphosphate (R01049, EC 2.7.6.1). Catalysed by ribose-phosphate pyrophosphokinase: H4N58_04100.
D-Xylulose 5-phosphate => D-Glyceraldehyde 3-phosphate. D-Xylulose 5-phosphate + Orthophosphate <=> Acetyl phosphate + D-Glyceraldehyde 3-phosphate + H2O (R01621, EC 4.1.2.9). Catalysed by xylulose-5-phosphate/fructose-6-phosphate phosphoketolase: H4N58_05005.
D-Fructose 6-phosphate <=> D-Fructose 1,6-bisphosphate. Diphosphate + D-Fructose 6-phosphate <=> Orthophosphate + D-Fructose 1,6-bisphosphate (R00764, EC 2.7.1.90). Catalysed by ATP-dependent phosphofructokinase / diphosphate-dependent phosphofructokinase: H4N58_07725.
D-Fructose 1,6-bisphosphate => D-Fructose 6-phosphate. D-Fructose 1,6-bisphosphate + H2O <=> D-Fructose 6-phosphate + Orthophosphate (R00762, EC 3.1.3.11). Catalysed by fructose-1,6-bisphosphatase II: glpX (H4N58_04600).
alpha-D-Glucose 6-phosphate <=> beta-D-Fructose 6-phosphate (R02740, EC 5.3.1.9). Catalysed by glucose-6-phosphate isomerase: H4N58_10950.
D-Gluconic acid => 6-Phospho-D-gluconate. ATP + D-Gluconic acid <=> ADP + 6-Phospho-D-gluconate (R01737, EC 2.7.1.12). Catalysed by gluconokinase: H4N58_12710.
D-Ribose <=> D-Ribose 5-phosphate. ATP + D-Ribose <=> ADP + D-Ribose 5-phosphate (R01051, EC 2.7.1.15). Catalysed by ribokinase: H4N58_08435.
alpha-D-Ribose 1-phosphate <=> D-Ribose 5-phosphate (R01057, EC 5.4.2.2). Catalysed by phosphoglucomutase: H4N58_17750.
2-Deoxy-D-ribose 5-phosphate <=> D-Glyceraldehyde 3-phosphate. 2-Deoxy-D-ribose 5-phosphate <=> D-Glyceraldehyde 3-phosphate + Acetaldehyde (R01066, EC 4.1.2.4). Catalysed by deoxyribose-phosphate aldolase: deoC (H4N58_15825).
Deoxyribose <=> 2-Deoxy-D-ribose 5-phosphate. 2-Deoxy-D-ribose 5-phosphate + ADP <=> Deoxyribose + ATP (R02750, EC 2.7.1.15). Catalysed by ribokinase: H4N58_08435.

This pathway is Pentose phosphate pathway - Mumia sp. ZJ1417.
KEGG pathway muz00030
Class: Metabolism > Carbohydrate metabolism

The pentose phosphate pathway is a process of glucose turnover that produces NADPH as reducing equivalents and pentoses as essential parts of nucleotides. There are two different phases in the pathway. One is irreversible oxidative phase in which glucose-6P is converted to ribulose-5P by oxidative decarboxylation, and NADPH is generated. The other is reversible non-oxidative phase in which phosphorylated sugars are interconverted to generate xylulose-5P, ribulose-5P, and ribose-5P. Phosphoribosyl pyrophosphate (PRPP) formed from ribose-5P is an activated compound used in the biosynthesis of histidine and purine/pyrimidine nucleotides. This pathway map also shows the Entner-Doudoroff pathway where 6-P-gluconate is dehydrated and then cleaved into pyruvate and glyceraldehyde-3P.

Modules complete in this genome
Pentose phosphate pathway (Pentose phosphate cycle) (M00004)
PRPP biosynthesis, ribose-5P => PRPP (M00005)
Pentose phosphate pathway, oxidative phase, glucose-6P => ribulose-5P (M00006)
Pentose phosphate pathway, non-oxidative phase, fructose-6P => ribose-5P (M00007)
